One carbon pool by folate in Pseudomonas faucium
Subsystem of 2740518.4 (emmamglass/ProbioticsAndWomensHealth), a genome-scale metabolic model of Pseudomonas faucium. It holds 15 reactions and 20 genes.
The model file names no subsystems; reactions are grouped by the subsystem or pathway that their identifiers have in BiGG, VMH, KEGG or MetaCyc, so a group may be only a fragment of its pathway.
Gene identifiers with a prefix, such as psv:PVLB_24710, appear to be sequence matches in KEGG and can belong to other species.

- 5-Formyltetrahydrofolate + ATP => ADP + Phosphate + 5-10-Methenyltetrahydrofolate in the cytosol. 5-Formyltetrahydrofolate Cyclo-Ligase (EC 6.3.3.2), encoded by psv:PVLB_24710 or lpil:LIP_0154.
- N-Formyl-GAR + 2 H+ + Tetrahydrofolate <=> 5-10-Methenyltetrahydrofolate + GAR + H2O in the cytosol. N2-Formyl-N1-(5-phospho-D-ribosyl)glycinamide formyltransferase (EC 2.1.2.2), encoded by ppg:PputGB1_1062 or ppw:PputW619_1222.
- H+ + 10-Formyltetrahydrofolate <=> H2O + 5-10-Methenyltetrahydrofolate in the cytosol. Methenyltetrahydrofolate Cyclohydrolase (EC 3.5.4.9), encoded by ppw:PputW619_1739.
- NADPH + 5-10-Methenyltetrahydrofolate <=> NADP + 5-10-Methylenetetrahydrofolate in the cytosol. Methylenetetrahydrofolate Dehydrogenase (Nadp+) (EC 1.5.1.5), encoded by ppw:PputW619_1739.
- NADH + H+ + 5-10-Methylenetetrahydrofolate <=> 5-Methyltetrahydrofolate + NAD in the cytosol. 5-Methyltetrahydrofolate:Nad+ Oxidoreductase (EC 1.5.1.20), encoded by ppw:PputW619_0488 or psv:PVLB_03940 or bbar:RHAL1_02630.
- NADPH + H+ + 5-10-Methylenetetrahydrofolate <=> NADP + 5-Methyltetrahydrofolate in the cytosol. 5,10-methylenetetrahydrofolate reductase (FADH)-(NADP) (EC 1.5.1.20), encoded by ppw:PputW619_0488 or psv:PVLB_03940 or bbar:RHAL1_02630.
- H+ + 5-Formyltetrahydrofolate => H2O + 5-10-Methenyltetrahydrofolate in the cytosol. RXN-6321 (EC 2.1.2.10), encoded by ppud:DW66_0976 or ppw:PputW619_5019 or nde:NIDE1059.
- Formate + Tetrahydrofolate + ATP <=> Phosphate + 10-Formyltetrahydrofolate + ADP in the cytosol. Formate--Tetrahydrofolate Ligase (EC 6.3.4.3), encoded by asac:ATHSA_0965.
- L-Methionyl-tRNA + 10-Formyltetrahydrofolate <=> N-Formylmethionyl-tRNA + H+ + Tetrahydrofolate in the cytosol. 10-Formyltetrahydrofolate:L-methionyl-tRNA N-formyltransferase (EC 2.1.2.9), encoded by mms:mma_0748 or exm:U719_10860 or ppw:PputW619_0086 or esi:Exig_1926 or haxi:HAALTHF_00280n.
- Dihydrofolate + NADH + H+ <=> NAD + Tetrahydrofolate in the cytosol. 5,6,7,8-Tetrahydrofolate:NAD+ oxidoreductase (EC 1.5.1.3), encoded by ppw:PputW619_0808 or this:HZT40_08735 or ppg:PputGB1_5184.
- NADP + Tetrahydrofolate <=> NADPH + H+ + Dihydrofolate in the cytosol. 5,6,7,8-tetrahydrofolate:NADP+ oxidoreductase (EC 1.5.1.3), encoded by ppw:PputW619_0808 or this:HZT40_08735 or ppg:PputGB1_5184.
- NAD + Dihydrofolate <=> NADH + H+ + Folate in the cytosol. Dihydrofolate:NAD+ oxidoreductase (EC 1.5.1.3), encoded by this:HZT40_08735 or ppg:PputGB1_5184.
- Folate + 2 NADPH + 2 H+ <=> 2 NADP + Tetrahydrofolate in the cytosol. 5,6,7,8-Tetrahydrofolate:Nadp+ Oxidoreductase (EC 1.5.1.3), encoded by this:HZT40_08735 or ppg:PputGB1_5184.
- 2 NAD + Tetrahydrofolate <=> 2 NADH + 2 H+ + Folate in the cytosol. 5,6,7,8-Tetrahydrofolate:NAD+ oxidoreductase (EC 1.5.1.3), encoded by this:HZT40_08735 or ppg:PputGB1_5184.
- NADP + Dihydrofolate <=> NADPH + H+ + Folate in the cytosol. Dihydrofolate:NADP+ oxidoreductase (EC 1.5.1.3), encoded by this:HZT40_08735 or ppg:PputGB1_5184.